Mureine biosynthesis in Algoriphagus sanaruensis M8-2

Genome GCF_001593605.1 (Bacteroidota); 10 of 11 orthologous groups present.

- MurA, UDP-N-acetylglucosamine enolpyruvyl transferase (COG0766; EC 2.5.1.7): AO498_RS05025 (WP_067544413.1, 435 aa)
- MurB, UDP-N-acetylmuramate dehydrogenase (COG0812; 1.3.1.98): AO498_RS10745 (WP_067547210.1, 337 aa)
- MurC, UDP-N-acetylmuramate-alanine ligase (COG0773; EC 6.3.2.8): AO498_RS04825 (WP_067544342.1, 471 aa), AO498_RS10955 (WP_067550428.1, 453 aa)
- MurD, UDP-N-acetylmuramoylalanine-D-glutamate ligase (COG0771; EC 6.3.2.9): AO498_RS04810 (WP_067544335.1, 451 aa)
- MurE, UDP-N-acetylmuramyl tripeptide synthase (COG0769; EC 6.3.2.13): AO498_RS04800 (WP_067544331.1, 487 aa)
- MurF, UDP-N-acetylmuramyl pentapeptide synthase (COG0770; EC 6.3.2.10): AO498_RS02380 (WP_067543272.1, 823 aa), AO498_RS05170 (WP_067544461.1, 431 aa)
- Rfe, UDP-N-acetylmuramyl pentapeptide phosphotransferase/UDP-N-acetylglucosamine-1-phosphate transferase (COG0472; EC 2.7.8.13): AO498_RS04805 (WP_067544333.1, 403 aa), AO498_RS13765 (WP_067548826.1, 388 aa), AO498_RS13960 (WP_067548940.1, 319 aa)
- MurG, UDP-N-acetylglucosamine:LPS N-acetylglucosamine transferase (COG0707; EC 2.4.1.227): AO498_RS04820 (WP_067544339.1, 369 aa), AO498_RS14890 (WP_082792262.1, 377 aa)
- DdlA, D-alanine-D-alanine ligase (COG1181; EC 6.3.2.4): AO498_RS03865 (WP_067543963.1, 328 aa)
- Alr, Alanine racemase (COG0787; EC 5.1.1.1): AO498_RS02380 (WP_067543272.1, 823 aa)
Not found in this genome: MurI (COG0796)
